# Peptidoglycan biosynthesis - Streptomyces cavourensis
KEGG pathway scav00550
Organism: Streptomyces cavourensis (Prokaryotes > Bacteria > Actinomycetota > Streptomyces)
Genes are placed on KEGG's reference pathway by orthology. The organism may not use every step.
Class: Metabolism > Glycan biosynthesis and metabolism

[Reactions]
  UDP-N-acetyl-alpha-D-glucosamine => UDP-N-acetyl-3-(1-carboxyvinyl)-D-glucosamine. Phosphoenolpyruvate + UDP-N-acetyl-alpha-D-glucosamine <=> UDP-N-acetyl-3-(1-carboxyvinyl)-D-glucosamine + Orthophosphate (R00660, EC 2.5.1.7). Catalysed by UDP-N-acetylglucosamine 1-carboxyvinyltransferase: murA (CVT27_11305), CVT27_27250.
  UDP-N-acetyl-3-(1-carboxyvinyl)-D-glucosamine => UDP-N-acetylmuramate. UDP-N-acetylmuramate + NAD+ <=> UDP-N-acetyl-3-(1-carboxyvinyl)-D-glucosamine + NADH + H+ (R03191, EC 1.3.1.98). Catalysed by UDP-N-acetylmuramate dehydrogenase: CVT27_20515.
  UDP-N-acetylmuramate => UDP-N-acetylmuramoyl-L-alanine. ATP + UDP-N-acetylmuramate + L-Alanine <=> ADP + Orthophosphate + UDP-N-acetylmuramoyl-L-alanine (R03193, EC 6.3.2.8). Catalysed by UDP-N-acetylmuramate--alanine ligase: CVT27_27475.
  UDP-N-acetylmuramoyl-L-alanine => UDP-N-acetylmuramoyl-L-alanyl-D-glutamate. ATP + UDP-N-acetylmuramoyl-L-alanine + D-Glutamate <=> ADP + Orthophosphate + UDP-N-acetylmuramoyl-L-alanyl-D-glutamate (R02783, EC 6.3.2.9). Catalysed by UDP-N-acetylmuramoylalanine--D-glutamate ligase: CVT27_07110.
  UDP-N-acetylmuramoyl-L-alanyl-gamma-D-glutamyl-L-lysine + D-Alanyl-D-alanine => UDPMurNAc(oyl-L-Ala-D-gamma-Glu-L-Lys-D-Ala-D-Ala). ATP + UDP-N-acetylmuramoyl-L-alanyl-gamma-D-glutamyl-L-lysine + D-Alanyl-D-alanine <=> ADP + Orthophosphate + UDPMurNAc(oyl-L-Ala-D-gamma-Glu-L-Lys-D-Ala-D-Ala) (R04573, EC 6.3.2.10). Catalysed by UDP-N-acetylmuramoyl-tripeptide--D-alanyl-D-alanine ligase: CVT27_07120.
  UDPMurNAc(oyl-L-Ala-D-gamma-Glu-L-Lys-D-Ala-D-Ala) + di-trans,poly-cis-Undecaprenyl phosphate => MurAc(oyl-L-Ala-D-gamma-Glu-L-Lys-D-Ala-D-Ala)-diphospho-undecaprenol. UDPMurNAc(oyl-L-Ala-D-gamma-Glu-L-Lys-D-Ala-D-Ala) + di-trans,poly-cis-Undecaprenyl phosphate <=> UMP + MurAc(oyl-L-Ala-D-gamma-Glu-L-Lys-D-Ala-D-Ala)-diphospho-undecaprenol (R05629, EC 2.7.8.13). Catalysed by phospho-N-acetylmuramoyl-pentapeptide-transferase: CVT27_07115.
  MurAc(oyl-L-Ala-D-gamma-Glu-L-Lys-D-Ala-D-Ala)-diphospho-undecaprenol => Undecaprenyl-diphospho-N-acetylmuramoyl-(N-acetylglucosamine)-L-alanyl-gamma-D-glutamyl-L-lysyl-D-alanyl-D-alanine. MurAc(oyl-L-Ala-D-gamma-Glu-L-Lys-D-Ala-D-Ala)-diphospho-undecaprenol + UDP-N-acetyl-alpha-D-glucosamine <=> Undecaprenyl-diphospho-N-acetylmuramoyl-(N-acetylglucosamine)-L-alanyl-gamma-D-glutamyl-L-lysyl-D-alanyl-D-alanine + UDP (R05662, EC 2.4.1.227). Catalysed by UDP-N-acetylglucosamine--N-acetylmuramyl-(pentapeptide) pyrophosphoryl-undecaprenol N-acetylglucosamine transferase: murG (CVT27_07100).
  Undecaprenyl-diphospho-N-acetylmuramoyl-(N-acetylglucosamine)-L-alanyl-gamma-D-glutamyl-L-lysyl-D-alanyl-D-alanine => Undecaprenyl-diphospho-N-acetylmuramoyl-(N-acetylglucosamine)-L-alanyl-D-isoglutaminyl-L-lysyl-D-alanyl-D-alanine. ATP + Undecaprenyl-diphospho-N-acetylmuramoyl-(N-acetylglucosamine)-L-alanyl-gamma-D-glutamyl-L-lysyl-D-alanyl-D-alanine + Ammonia <=> ADP + Orthophosphate + Undecaprenyl-diphospho-N-acetylmuramoyl-(N-acetylglucosamine)-L-alanyl-D-isoglutaminyl-L-lysyl-D-alanyl-D-alanine (R05030, EC 6.3.5.13). Catalysed by lipid II isoglutaminyl synthase (glutamine-hydrolysing): CVT27_02935; lipid II isoglutaminyl synthase (glutamine-hydrolysing): CVT27_02930.
  UDP-N-acetylmuramoyl-L-alanyl-D-glutamate => UDP-N-acetylmuramoyl-L-alanyl-gamma-D-glutamyl-meso-2,6-diaminopimelate. ATP + UDP-N-acetylmuramoyl-L-alanyl-D-glutamate + meso-2,6-Diaminoheptanedioate <=> ADP + Orthophosphate + UDP-N-acetylmuramoyl-L-alanyl-gamma-D-glutamyl-meso-2,6-diaminopimelate (R02788, EC 6.3.2.13). Catalysed by UDP-N-acetylmuramoyl-L-alanyl-D-glutamate--2,6-diaminopimelate ligase: CVT27_07125.
  UDP-N-acetylmuramoyl-L-alanyl-gamma-D-glutamyl-meso-2,6-diaminopimelate + D-Alanyl-D-alanine => UDP-N-acetylmuramoyl-L-alanyl-D-glutamyl-6-carboxy-L-lysyl-D-alanyl-D-alanine. ATP + UDP-N-acetylmuramoyl-L-alanyl-gamma-D-glutamyl-meso-2,6-diaminopimelate + D-Alanyl-D-alanine <=> ADP + Orthophosphate + UDP-N-acetylmuramoyl-L-alanyl-D-glutamyl-6-carboxy-L-lysyl-D-alanyl-D-alanine (R04617, EC 6.3.2.10). Catalysed by UDP-N-acetylmuramoyl-tripeptide--D-alanyl-D-alanine ligase: CVT27_07120.
  UDP-N-acetylmuramoyl-L-alanyl-D-glutamyl-6-carboxy-L-lysyl-D-alanyl-D-alanine + di-trans,poly-cis-Undecaprenyl phosphate => Undecaprenyl-diphospho-N-acetylmuramoyl-L-alanyl-D-glutamyl-meso-2,6-diaminopimeloyl-D-alanyl-D-alanine. UDP-N-acetylmuramoyl-L-alanyl-D-glutamyl-6-carboxy-L-lysyl-D-alanyl-D-alanine + di-trans,poly-cis-Undecaprenyl phosphate <=> UMP + Undecaprenyl-diphospho-N-acetylmuramoyl-L-alanyl-D-glutamyl-meso-2,6-diaminopimeloyl-D-alanyl-D-alanine (R05630, EC 2.7.8.13). Catalysed by phospho-N-acetylmuramoyl-pentapeptide-transferase: CVT27_07115.
  Undecaprenyl-diphospho-N-acetylmuramoyl-L-alanyl-D-glutamyl-meso-2,6-diaminopimeloyl-D-alanyl-D-alanine => Undecaprenyl-diphospho-N-acetylmuramoyl-(N-acetylglucosamine)-L-alanyl-D-glutamyl-meso-2,6-diaminopimeloyl-D-alanyl-D-alanine. Undecaprenyl-diphospho-N-acetylmuramoyl-L-alanyl-D-glutamyl-meso-2,6-diaminopimeloyl-D-alanyl-D-alanine + UDP-N-acetyl-alpha-D-glucosamine <=> Undecaprenyl-diphospho-N-acetylmuramoyl-(N-acetylglucosamine)-L-alanyl-D-glutamyl-meso-2,6-diaminopimeloyl-D-alanyl-D-alanine + UDP (R05032, EC 2.4.1.227). Catalysed by UDP-N-acetylglucosamine--N-acetylmuramyl-(pentapeptide) pyrophosphoryl-undecaprenol N-acetylglucosamine transferase: murG.
  UDP-N-acetyl-3-(1-carboxyvinyl)-D-glucosamine => UDP-N-acetylmuramate. UDP-N-acetylmuramate + NADP+ <=> UDP-N-acetyl-3-(1-carboxyvinyl)-D-glucosamine + NADPH + H+ (R03192, EC 1.3.1.98). Catalysed by UDP-N-acetylmuramate dehydrogenase: CVT27_20515.
  D-Alanine <=> D-Alanyl-D-alanine. ATP + 2 D-Alanine <=> ADP + Orthophosphate + D-Alanyl-D-alanine (R01150, EC 6.3.2.4). Catalysed by D-alanine-D-alanine ligase: CVT27_25290.
  trans,trans-Farnesyl diphosphate => di-trans,poly-cis-Undecaprenyl diphosphate. trans,trans-Farnesyl diphosphate + 8 Isopentenyl diphosphate <=> di-trans,poly-cis-Undecaprenyl diphosphate + 8 Diphosphate (R06447, EC 2.5.1.31). Catalysed by undecaprenyl diphosphate synthase: CVT27_09235.
  di-trans,poly-cis-Undecaprenyl diphosphate => di-trans,poly-cis-Undecaprenyl phosphate. di-trans,poly-cis-Undecaprenyl diphosphate + H2O <=> di-trans,poly-cis-Undecaprenyl phosphate + Orthophosphate (R05627, EC 3.6.1.27). Catalysed by undecaprenyl-diphosphatase: CVT27_03235; undecaprenyl-diphosphatase: CVT27_17820.

[Other genes on the map]
  CVT27_22330: penicillin-binding protein [K05366; EC 2.4.99.28, 3.4.16.4]
  mrdA (CVT27_09600): penicillin-binding protein 2 [K05515; EC 3.4.16.4]
  CVT27_07130: cell division protein [K03587; EC 3.4.16.4]
  CVT27_06080: penicillin-binding protein [K05364]
  CVT27_13120: penicillin-binding protein 2 [K05364]
  CVT27_16180: penicillin-binding protein [K05364]
  CVT27_23795: penicillin-binding protein [K05364]
  CVT27_13030: D-alanyl-D-alanine carboxypeptidase [K07258; EC 3.4.16.4]
  CVT27_15945: D-alanyl-D-alanine carboxypeptidase [K07258; EC 3.4.16.4]
  CVT27_21410: D-alanyl-D-alanine carboxypeptidase [K07258; EC 3.4.16.4]
  dacB (CVT27_14025): D-alanyl-D-alanine carboxypeptidase/D-alanyl-D-alanine-endopeptidase [K07259; EC 3.4.16.4, 3.4.21.-]
